Sterol Biosynthesis in Mycoplasma mycoides subsp mycoides SC str PG1
Subsystem of EMBL GEMs Mycoplasma mycoides subsp mycoides SC str PG1, a genome-scale metabolic model of Mycoplasma mycoides subsp mycoides SC str PG1. It holds 3 reactions.
The model file names no subsystems; reactions are grouped by the subsystem or pathway that their identifiers have in BiGG, VMH, KEGG or MetaCyc, so a group may be only a fragment of its pathway.

1. Mevalonate kinase  gtp, EC 2.7.1.36
   GTP + R Mevalonate => GDP + H+ + R 5 Phosphomevalonate  (cytosol)

2. Phosphomevalonate kinase, EC 2.7.4.2
   ATP + R 5 Phosphomevalonate => ADP + R 5 Diphosphomevalonate  (cytosol)

3. Diphosphomevalonate decarboxylase, EC 4.1.1.33
   ATP + R 5 Diphosphomevalonate => ADP + CO2 + Isopentenyl diphosphate + Phosphate  (cytosol)